procollagen hydroxylation and glycosylation in Schizocladia ischiensis
Subsystem of phaeogem Schizocladia ischiensis, a genome-scale metabolic model of Schizocladia ischiensis. It holds 5 reactions and 29 genes.

- a [procollagen]-L-proline + 2-oxoglutarate + dioxygen => a [procollagen] trans 4-hyroxy-L-proline + succinate + CO2 in the cytosol. procollagen-proline 4-dioxygenase, encoded by (S_ischiensis_contig15_3510_1) or (S_ischiensis_contig43_13015_1) or (S_ischiensis_contig104_1808_1 and S_ischiensis_contig28_8635_1 and S_ischiensis_contig84_20087_1 and S_ischiensis_contig84_20086_1 and S_ischiensis_contig60_16778_1 and S_ischiensis_contig21_6206_1) or (S_ischiensis_contig42_12858_1) or (S_ischiensis_contig32_10199_1) or (S_ischiensis_contig43_13015_1 and S_ischiensis_contig43_13016_1) or (S_ischiensis_contig6_16288_1) or (S_ischiensis_contig13_3134_1) or (S_ischiensis_contig38_11448_1 and S_ischiensis_contig38_11449_1) or (S_ischiensis_contig27_8380_1) or (S_ischiensis_contig25_7935_1 and S_ischiensis_contig66_17535_1) or (S_ischiensis_contig45_13342_1).
- a [procollagen]-L-lysine + dioxygen + 2-oxoglutarate => succinate + a [procollagen]-(5R)-5-hydroxy-L-lysine + CO2 in the cytosol. L-lysine-[procollagen],2-oxoglutarate:oxygen oxidoreductase (5-hydroxylating), encoded by (S_ischiensis_contig105_1840_1) or (S_ischiensis_contig10_1459_1) or (S_ischiensis_contig46_13429_1) or (S_ischiensis_contig6_16643_1) or (S_ischiensis_contig23_7070_1).
- UDP-α-D-galactose + a [procollagen]-(5R)-5-hydroxy-L-lysine => a [procollagen]-(5R)-5-O-(β-D-galactosyloxy)-L-lysine + H+ + UDP in the cytosol. UDP galactose-collagen galactosyltransferase, encoded by (S_ischiensis_contig13_2909_1) or (S_ischiensis_contig46_13429_1) or (S_ischiensis_contig32_10099_1 and S_ischiensis_contig32_10096_1 and S_ischiensis_contig32_10100_1) or (S_ischiensis_contig6_16643_1).
- UDP-α-D-glucose + a [procollagen]-(5R)-5-O-(β-D-galactosyloxy)-L-lysine => a [procollagen]-(5R)-5-O-[α-D-glucosyl-(1→2)-β-D-galactosyl]-5-hydroxy-L-lysine + UDP + H+ in the cytosol. UDP-glucose-collagenglucosyltransferase, encoded by (S_ischiensis_contig46_13429_1) or (S_ischiensis_contig6_16643_1).
- a [procollagen]-(5R)-5-O-[α-D-glucosyl-(1→2)-β-D-galactosyl]-5-hydroxy-L-lysine + H2O => a [procollagen]-(5R)-5-O-(β-D-galactosyloxy)-L-lysine + D-glucopyranose in the cytosol. 2-O-alpha-D-glucopyranosyl-5-O-alpha-D-galactopyranosylhydroxy-L-lysine glucohydrolase, encoded by S_ischiensis_contig80_19808_1.

Genes: S_ischiensis_contig15_3510_1, S_ischiensis_contig43_13015_1, S_ischiensis_contig104_1808_1, S_ischiensis_contig28_8635_1, S_ischiensis_contig84_20087_1, S_ischiensis_contig84_20086_1, S_ischiensis_contig60_16778_1, S_ischiensis_contig21_6206_1, S_ischiensis_contig42_12858_1, S_ischiensis_contig32_10199_1, S_ischiensis_contig43_13016_1, S_ischiensis_contig6_16288_1, S_ischiensis_contig13_3134_1, S_ischiensis_contig38_11448_1, S_ischiensis_contig38_11449_1, S_ischiensis_contig27_8380_1, S_ischiensis_contig25_7935_1, S_ischiensis_contig66_17535_1, S_ischiensis_contig45_13342_1, S_ischiensis_contig80_19808_1, S_ischiensis_contig13_2909_1, S_ischiensis_contig46_13429_1, S_ischiensis_contig32_10099_1, S_ischiensis_contig32_10096_1, S_ischiensis_contig32_10100_1, S_ischiensis_contig6_16643_1, S_ischiensis_contig105_1840_1, S_ischiensis_contig10_1459_1, S_ischiensis_contig23_7070_1